Biotin biosynthesis in Vibrio agarilyticus

Class: Cofactor biosynthesis. Proteins placed by automatic annotation (unreviewed entries).

Sub-pathway: 7,8-diaminononanoate from 8-amino-7-oxononanoate (SAM route)
Step 1 of 1: adenosylmethionine--8-amino-7-oxononanoate transaminase (EC 2.6.1.62). Genes: bioA (HGP28_01015, A0A7X8YFN8)
  (8S)-8-amino-7-oxononanoate + S-adenosyl-L-methionine = S-adenosyl-4-methylsulfanyl-2-oxobutanoate + (7R,8S)-7,8-diammoniononanoate [RHEA:16861]

Sub-pathway: biotin from 7,8-diaminononanoate
Step 1 of 2: dethiobiotin synthase (EC 6.3.3.3). Genes: bioD (HGP28_00995, A0A7X8TMH1)
  (7R,8S)-7,8-diammoniononanoate + CO2 + ATP = (4R,5S)-dethiobiotin + ADP + phosphate + 3 H(+) [RHEA:15805]
Step 2 of 2: biotin synthase (EC 2.8.1.6). Genes: bioB (HGP28_01010, A0A7X8TMH8)
  (4R,5S)-dethiobiotin + (sulfur carrier)-SH + 2 reduced [2Fe-2S]-[ferredoxin] + 2 S-adenosyl-L-methionine = (sulfur carrier)-H + biotin + 2 5'-deoxyadenosine + 2 L-methionine + 2 oxidized [2Fe-2S]-[ferredoxin] [RHEA:22060]

Not placed at a step:
Member: malonyl-[acyl-carrier protein] O-methyltransferase (EC 2.1.1.197). Genes: bioC (HGP28_01000, A0A7X8TMU3)
  malonyl-[ACP] + S-adenosyl-L-methionine = malonyl-[ACP] methyl ester + S-adenosyl-L-homocysteine [RHEA:17105]
Member: 8-amino-7-oxononanoate synthase (EC 2.3.1.47). Genes: bioF (HGP28_01005, A0A7X8TMH2)
  6-carboxyhexanoyl-[ACP] + L-alanine + H(+) = (8S)-8-amino-7-oxononanoate + holo-[ACP] + CO2 [RHEA:42288]
Member: pimeloyl-[acyl-carrier protein] methyl ester esterase (EC 3.1.1.85). Genes: bioH (HGP28_13700, A0A7X8YI21)
  6-carboxyhexanoyl-[ACP] methyl ester + H2O = 6-carboxyhexanoyl-[ACP] + methanol + H(+) [RHEA:42700]
